CTP biosynthesis via de novo pathway in Colletotrichum fructicola Nara gc5

Class: Pyrimidine metabolism. Proteins placed by automatic annotation (unreviewed entries).

Sub-pathway: CTP from UDP
Step 2 of 2: CTP synthase (glutamine hydrolyzing) (EC 6.3.4.2). Genes: pyr-7 (CGGC5_v014110, L2GEJ0)
  UTP + L-glutamine + ATP + H2O = CTP + L-glutamate + ADP + phosphate + 2 H(+) [RHEA:26426]
